Pathway: Other glycan degradation - Roseiflexus sp. RS-1
KEGG pathway rrs00511
Organism: Roseiflexus sp. RS-1 (Prokaryotes > Bacteria > Chloroflexota > Roseiflexus)
Derived from the reference map by orthology, which does not show that the pathway is active here.
Class: Metabolism > Glycan biosynthesis and metabolism

Genes
* RoseRS_2714: beta-galactosidase. Glycosyl Hydrolase family 2 [K01190; EC 3.2.1.23]
* RoseRS_3616: glycoside hydrolase, family 20 [K12373; EC 3.2.1.52]
* RoseRS_1434: Alpha-mannosidase [K01191; EC 3.2.1.24]
* RoseRS_1576: beta-mannosidase [K01192; EC 3.2.1.25]
* RoseRS_1740: glycoside hydrolase family 2, sugar binding [K01192; EC 3.2.1.25]
* RoseRS_2814: Alpha-L-fucosidase [K01206; EC 3.2.1.51]
* RoseRS_3943: Alpha-L-fucosidase [K01206; EC 3.2.1.51]
